Organism: Tripterygium wilfordii
Source: MapMan bin assignment (PLAZA 5.0)

Genes assigned to this bin (3):
- TWI31G0978
- TWI38G1735
- TWI39G0425

MapMan bin: RNA processing > messenger ribonucleoparticle (mRNP) export > TREX/THO mRNP trafficking complex > regulatory mRNA export factor (SDE5)
Identifier: 16.10.1.5
Parent bin: RNA processing > messenger ribonucleoparticle (mRNP) export > TREX/THO mRNP trafficking complex
